A KEGG organism pathway
Organism: Campylobacter gracilis (Prokaryotes > Bacteria > Campylobacterota > Campylobacter)
The steps and any description are KEGG's general ones. This genome's genes are matched to them by orthology.

Reactions:
- 2-Hydroxymuconate <=> gamma-Oxalocrotonate (R03966, EC 5.3.2.6). Catalysed by 4-oxalocrotonate tautomerase: CGRAC_1960, CGRAC_2075.
- 2-Carboxy-2,5-dihydro-5-oxofuran-2-acetate <=> 2-Oxo-2,3-dihydrofuran-5-acetate. 2-Carboxy-2,5-dihydro-5-oxofuran-2-acetate <=> 2-Oxo-2,3-dihydrofuran-5-acetate + CO2 (R03470, EC 4.1.1.44). Catalysed by 4-carboxymuconolactone decarboxylase: CGRAC_0156.

This pathway is Benzoate degradation - Campylobacter gracilis.
KEGG pathway cgra00362
Class: Metabolism > Xenobiotics biodegradation and metabolism
